Organism: Amborella trichopoda
Source: MapMan bin assignment (PLAZA 5.0)

Genes assigned to this bin (1):
- ATR1127G143

MapMan bin: Photosynthesis > photophosphorylation > photosystem II > photosynthetic acclimation > regulatory acetylation > lysine acetyltransferase (NSI)
Identifier: 1.1.1.5.2.1
Parent bin: Photosynthesis > photophosphorylation > photosystem II > photosynthetic acclimation > regulatory acetylation
